Cell cycle organisation > mitosis and meiosis > metaphase to anaphase transition > Anaphase-Promoting Complex/Cyclosome (APC/C)-dependent ubiquitination > APC/C E3 ubiquitin protein ligase complex > catalytic core subcomplex
Phyllostachys edulis, MapMan bin assignment (PLAZA 5.0)

Identifier: 13.3.3.1.1.3
Parent bin: Cell cycle organisation > mitosis and meiosis > metaphase to anaphase transition > Anaphase-Promoting Complex/Cyclosome (APC/C)-dependent ubiquitination > APC/C E3 ubiquitin protein ligase complex
Child terms with annotated genes: Cell cycle organisation > mitosis and meiosis > metaphase to anaphase transition > Anaphase-Promoting Complex/Cyclosome (APC/C)-dependent ubiquitination > APC/C E3 ubiquitin protein ligase complex > catalytic core subcomplex > scaffold component APC2 (1); Cell cycle organisation > mitosis and meiosis > metaphase to anaphase transition > Anaphase-Promoting Complex/Cyclosome (APC/C)-dependent ubiquitination > APC/C E3 ubiquitin protein ligase complex > catalytic core subcomplex > component APC10 (2)

Cell cycle organisation > mitosis and meiosis > metaphase to anaphase transition > Anaphase-Promoting Complex/Cyclosome (APC/C)-dependent ubiquitination > APC/C E3 ubiquitin protein ligase complex > catalytic core subcomplex > scaffold component APC2 (1):
PH02Gene11321

Cell cycle organisation > mitosis and meiosis > metaphase to anaphase transition > Anaphase-Promoting Complex/Cyclosome (APC/C)-dependent ubiquitination > APC/C E3 ubiquitin protein ligase complex > catalytic core subcomplex > component APC10 (2):
PH02Gene27045, PH02Gene26895
